Organism: Engelhardtia mirabilis. Proteins placed by automatic annotation (unreviewed entries).

Sub-pathway: agmatine from L-arginine
Step 1 of 1: arginine decarboxylase (EC 4.1.1.19). Genes: speA (Pla133_45720, A0A518BR53)
  L-arginine + H(+) = agmatine + CO2 [RHEA:17641]

Pathway: agmatine biosynthesis (amine and polyamine biosynthesis) in Engelhardtia mirabilis.
